Pathway: Glycerophospholipid metabolism - Mycolicibacterium madagascariense
KEGG pathway mmag00564
Organism: Mycolicibacterium madagascariense (Prokaryotes > Bacteria > Actinomycetota > Mycolicibacterium)
Projected from a reference pathway through KEGG orthologs, so not all of it need apply to this organism.
Class: Metabolism > Lipid metabolism

[Phosphatidylcholine (PC) biosynthesis, PE => PC (module M00091, complete in this genome)]
(1) Phosphatidylethanolamine => Phosphatidyl-N-methylethanolamine. S-Adenosyl-L-methionine + Phosphatidylethanolamine <=> S-Adenosyl-L-homocysteine + Phosphatidyl-N-methylethanolamine (R02056, EC 2.1.1.17). Catalysed by phosphatidylethanolamine/phosphatidyl-N-methylethanolamine N-methyltransferase: MMAD_33960.
(2) Phosphatidyl-N-methylethanolamine => Phosphatidyl-N-dimethylethanolamine. S-Adenosyl-L-methionine + Phosphatidyl-N-methylethanolamine <=> S-Adenosyl-L-homocysteine + Phosphatidyl-N-dimethylethanolamine (R03424, EC 2.1.1.71). Catalysed by phosphatidylethanolamine/phosphatidyl-N-methylethanolamine N-methyltransferase: MMAD_33960.
(3) Phosphatidyl-N-dimethylethanolamine => Phosphatidylcholine. S-Adenosyl-L-methionine + Phosphatidyl-N-dimethylethanolamine <=> S-Adenosyl-L-homocysteine + Phosphatidylcholine (R01320, EC 2.1.1.71). Catalysed by phosphatidylethanolamine/phosphatidyl-N-methylethanolamine N-methyltransferase: MMAD_33960.

[Phosphatidylethanolamine (PE) biosynthesis, PA => PS => PE (module M00093, complete in this genome)]
(1) Phosphatidate => CDP-diacylglycerol. CTP + Phosphatidate <=> Diphosphate + CDP-diacylglycerol (R01799, EC 2.7.7.41). Catalysed by phosphatidate cytidylyltransferase: cdsA (MMAD_22060).
(2) CDP-diacylglycerol => Phosphatidylserine. CDP-diacylglycerol + L-Serine <=> CMP + Phosphatidylserine (R01800, EC 2.7.8.8). Catalysed by CDP-diacylglycerol---serine O-phosphatidyltransferase: MMAD_07980.
(3) Phosphatidylserine => Phosphatidylethanolamine. Phosphatidylserine <=> Phosphatidylethanolamine + CO2 (R02055, EC 4.1.1.65). Catalysed by phosphatidylserine decarboxylase: MMAD_23970, psd (MMAD_07990).

[Further reactions]
1,2-Diacyl-sn-glycerol => Phosphatidate. ATP + 1,2-Diacyl-sn-glycerol <=> ADP + Phosphatidate (R02240, EC 2.7.1.107). Catalysed by diacylglycerol kinase (ATP): MMAD_35200.
sn-Glycero-3-phosphocholine => sn-Glycerol 3-phosphate + Choline. sn-Glycero-3-phosphocholine + H2O <=> Choline + sn-Glycerol 3-phosphate (R01030, EC 3.1.4.46). Catalysed by glycerophosphoryl diester phosphodiesterase: MMAD_51990, MMAD_03330.
sn-Glycerol 3-phosphate <=> Glycerone phosphate. sn-Glycerol 3-phosphate + NAD+ <=> Glycerone phosphate + NADH + H+ (R00842, EC 1.1.1.94). Catalysed by glycerol-3-phosphate dehydrogenase (NAD(P)+): gpsA2 (MMAD_09410), gpsA (MMAD_21080).
1-Acyl-sn-glycerol 3-phosphate => Phosphatidate. Phosphatidate + CoA <=> 1-Acyl-sn-glycerol 3-phosphate + Acyl-CoA (R02241, EC 2.3.1.51). Catalysed by 1-acyl-sn-glycerol-3-phosphate acyltransferase: MMAD_34450.
sn-Glycerol 3-phosphate <=> Glycerone phosphate. sn-Glycerol 3-phosphate + NADP+ <=> Glycerone phosphate + NADPH + H+ (R00844, EC 1.1.1.94). Catalysed by glycerol-3-phosphate dehydrogenase (NAD(P)+): gpsA2, gpsA.
sn-Glycerol 3-phosphate <=> Glycerone phosphate. sn-Glycerol 3-phosphate + FAD <=> Glycerone phosphate + FADH2 (R00848, EC 1.1.5.3). Catalysed by glycerol-3-phosphate dehydrogenase: glpD1 (MMAD_35170), MMAD_03680, glpD2 (MMAD_13750).
sn-Glycerol 3-phosphate => 1-Acyl-sn-glycerol 3-phosphate. sn-Glycerol 3-phosphate + Acyl-CoA <=> 1-Acyl-sn-glycerol 3-phosphate + CoA (R00851, EC 2.3.1.15). Catalysed by glycerol-3-phosphate O-acyltransferase: MMAD_38040.
sn-Glycero-3-phosphoethanolamine => Ethanolamine + sn-Glycerol 3-phosphate. sn-Glycero-3-phosphoethanolamine + H2O <=> Ethanolamine + sn-Glycerol 3-phosphate (R01470, EC 3.1.4.46). Catalysed by glycerophosphoryl diester phosphodiesterase: MMAD_51990, MMAD_03330.
CDP-diacylglycerol => Phosphatidate. CDP-diacylglycerol + H2O <=> CMP + Phosphatidate (R01797, EC 3.6.1.26). Catalysed by CDP-diacylglycerol pyrophosphatase: cdh (MMAD_04090).
CDP-diacylglycerol => Phosphatidylglycerophosphate. CDP-diacylglycerol + sn-Glycerol 3-phosphate <=> CMP + Phosphatidylglycerophosphate (R01801, EC 2.7.8.5). Catalysed by CDP-diacylglycerol---glycerol-3-phosphate 3-phosphatidyltransferase: pgsA (MMAD_23140), MMAD_24780.
CDP-diacylglycerol + Phosphatidylglycerol => Cardiolipin. Phosphatidylglycerol + CDP-diacylglycerol <=> Cardiolipin + CMP (R02030, EC 2.7.8.41). Catalysed by cardiolipin synthase (CMP-forming): MMAD_30620.

[Modules complete in this genome]
Phosphatidylcholine (PC) biosynthesis, PE => PC (M00091)
Phosphatidylethanolamine (PE) biosynthesis, PA => PS => PE (M00093)
